Pathway: Glyoxylate and dicarboxylate metabolism - Haliangium ochraceum
KEGG pathway hoh00630
Organism: Haliangium ochraceum (Prokaryotes > Bacteria > Myxococcota > Haliangium)
Derived from the reference map by orthology, which does not show that the pathway is active here.
Class: Metabolism > Carbohydrate metabolism

Glyoxylate cycle (module M00012, complete in this genome)
Step 1: Acetyl-CoA + Oxaloacetate <=> Citrate. Citrate + CoA <=> Acetyl-CoA + H2O + Oxaloacetate (R00351, EC 2.3.3.1). Catalysed by citrate synthase: Hoch_3584, Hoch_4737.
Step 2: Citrate <=> cis-Aconitate. Citrate <=> cis-Aconitate + H2O (R01325, EC 4.2.1.3). Catalysed by aconitate hydratase: Hoch_6684.
Step 3: cis-Aconitate <=> Isocitrate. Isocitrate <=> cis-Aconitate + H2O (R01900, EC 4.2.1.3). Catalysed by aconitate hydratase: Hoch_6684.
Step 4: Isocitrate => Glyoxylate. Isocitrate <=> Succinate + Glyoxylate (R00479, EC 4.1.3.1). Catalysed by isocitrate/methylisocitrate lyase: Hoch_6438.
Step 5: Acetyl-CoA + Glyoxylate <=> (S)-Malate. (S)-Malate + CoA <=> Acetyl-CoA + H2O + Glyoxylate (R00472, EC 2.3.3.9). Catalysed by malate synthase: Hoch_6437.
Step 6: (S)-Malate <=> Oxaloacetate. (S)-Malate + NAD+ <=> Oxaloacetate + NADH + H+ (R00342, EC 1.1.1.37). Catalysed by malate dehydrogenase: Hoch_4268.

Photorespiration (module M00532, partly present)
Step 1: D-Ribulose 1,5-bisphosphate => 2-Phosphoglycolate + 3-Phospho-D-glycerate. Reaction R03140. No gene is listed for this step.
Step 2: 2-Phosphoglycolate => Glycolate. Reaction R01334. No gene is listed for this step.
Step 3: Glycolate + Oxygen <=> Glyoxylate + Hydrogen peroxide (R00475, EC 1.1.3.15). Catalysed by glycolate dehydrogenase FAD-linked subunit: Hoch_2184.
Step 4: Hydrogen peroxide => Oxygen. 2 Hydrogen peroxide <=> Oxygen + 2 H2O (R00009, EC 1.11.1.6). Catalysed by catalase: Hoch_4216.
Step 5: From the product of step 3: Glyoxylate + L-Glutamate => 2-Oxoglutarate + Glycine. Glycine + 2-Oxoglutarate <=> Glyoxylate + L-Glutamate (R00372, EC 2.6.1.44). Catalysed by alanine-glyoxylate transaminase / serine-glyoxylate transaminase / serine-pyruvate transaminase: Hoch_1789.
- Alternative to step 5: Glyoxylate => Glycine. L-Alanine + Glyoxylate <=> Pyruvate + Glycine (R00369, EC 2.6.1.44). Catalysed by alanine-glyoxylate transaminase / serine-glyoxylate transaminase / serine-pyruvate transaminase: Hoch_1789.
Step 6: Glycine => L-Serine. 5,10-Methylenetetrahydrofolate + Glycine + H2O <=> Tetrahydrofolate + L-Serine (R00945, EC 2.1.2.1). Catalysed by glycine hydroxymethyltransferase: Hoch_3769.
Step 7: L-Serine + Glyoxylate <=> Hydroxypyruvate + Glycine (R00588, EC 2.6.1.45). Catalysed by alanine-glyoxylate transaminase / serine-glyoxylate transaminase / serine-pyruvate transaminase: Hoch_1789.
Step 8: Hydroxypyruvate => D-Glycerate. D-Glycerate + NAD+ <=> Hydroxypyruvate + NADH + H+ (R01388, EC 1.1.1.81). Catalysed by glyoxylate/hydroxypyruvate reductase: Hoch_3783. Alternatively: D-Glycerate + NADP+ <=> Hydroxypyruvate + NADPH + H+ (R01392, EC 1.1.1.79, 1.1.1.81). Catalysed by glyoxylate/hydroxypyruvate reductase: Hoch_3783.
Step 9: D-Glycerate => 3-Phospho-D-glycerate. Reaction R01514. No gene is listed for this step.
Step 10: From the product of step 7: Glycine => Ammonia. Glycine + Tetrahydrofolate + NAD+ <=> 5,10-Methylenetetrahydrofolate + Ammonia + CO2 + NADH + H+ (R01221, EC 1.4.1.27). Catalysed by glycine cleavage system P protein (glycine dehydrogenase): Hoch_3923; dihydrolipoyl dehydrogenase: Hoch_0240, Hoch_3234, Hoch_3705, Hoch_4996; glycine cleavage system T protein (aminomethyltransferase): Hoch_3299; glycine cleavage system H protein: Hoch_3298.

Further reactions
- Acetyl-CoA => Acetoacetyl-CoA. 2 Acetyl-CoA <=> CoA + Acetoacetyl-CoA (R00238, EC 2.3.1.9). Catalysed by acetyl-CoA C-acetyltransferase: Hoch_1657, Hoch_3781, Hoch_4631.
- (R)-Methylmalonyl-CoA <=> Succinyl-CoA (R00833, EC 5.4.99.2). Catalysed by methylmalonyl-CoA mutase, N-terminal domain: Hoch_3688, Hoch_5723; methylmalonyl-CoA mutase, C-terminal domain: Hoch_3774.
- L-Glutamate => L-threo-3-Methylaspartate. L-threo-3-Methylaspartate <=> L-Glutamate (R00262, EC 5.4.99.1). Catalysed by methylaspartate mutase sigma subunit: Hoch_4358, Hoch_6168; methylaspartate mutase epsilon subunit: Hoch_4361, Hoch_6166.
- Glycolate <=> Glyoxylate. Glycolate + NADP+ <=> Glyoxylate + NADPH + H+ (R00465, EC 1.1.1.79). Catalysed by glyoxylate/hydroxypyruvate reductase: Hoch_3783.
- Glycolate => Glyoxylate. Glycolate + Acceptor <=> Glyoxylate + Reduced acceptor (R00476, EC 1.1.99.14). Catalysed by glycolate dehydrogenase FAD-linked subunit: Hoch_2184.
- L-Glutamate => L-Glutamine. ATP + L-Glutamate + Ammonia <=> ADP + Orthophosphate + L-Glutamine (R00253, EC 6.3.1.2). Catalysed by glutamine synthetase: Hoch_4024, Hoch_4575.
- L-Glutamine + 2-Oxoglutarate => L-Glutamate. 2 L-Glutamate + 2 Oxidized ferredoxin <=> L-Glutamine + 2-Oxoglutarate + 2 Reduced ferredoxin + 2 H+ (R00021, EC 1.4.7.1). Catalysed by glutamate synthase (ferredoxin): Hoch_6714.
- D-Glycerate => 2-Phospho-D-glycerate. D-Glycerate + ATP <=> 2-Phospho-D-glycerate + ADP (R08572, EC 2.7.1.165). Catalysed by glycerate 2-kinase: Hoch_2496, Hoch_4287.
- Acetate => Acetyl-CoA. ATP + Acetate + CoA <=> AMP + Diphosphate + Acetyl-CoA (R00235, EC 6.2.1.1). Catalysed by acetyl-CoA synthetase: Hoch_5539, Hoch_6139.
- 4-Hydroxy-2-oxoglutarate <=> Pyruvate + Glyoxylate (R00470, EC 4.1.3.42). Catalysed by 2-dehydro-3-deoxyphosphogluconate aldolase / (4S)-4-hydroxy-2-oxoglutarate aldolase: Hoch_4429.
- N-Formylderivatives => Formate. N-Formyl-L-glutamate + H2O <=> Formate + L-Glutamate (R00525, EC 3.5.1.68). Catalysed by N-formylglutamate deformylase: Hoch_1854.

Compounds on the reference map, across all species
Oxygen; CO2; Ammonia; Pyruvate; Acetyl-CoA; L-Glutamate; 2-Oxoglutarate; Hydrogen peroxide; Acetate; Oxaloacetate; Glycine; Succinate; Glyoxylate; Formate; L-Glutamine; L-Serine; Succinyl-CoA; Propanoyl-CoA; Glycerone phosphate; Butanoyl-CoA; (S)-Malate; Citrate; Glycolate; Hydroxypyruvate; 3-Phospho-D-glycerate; Oxalate; D-Glycerate; Glycolaldehyde; Isocitrate; Oxalyl-CoA; Acetoacetyl-CoA; cis-Aconitate; meso-Tartaric acid; 2-Phospho-D-glycerate; (S)-Methylmalonyl-CoA; Formyl-CoA; Crotonoyl-CoA; Pentanoyl-CoA; (R,R)-Tartaric acid; Dihydroxyfumarate; 2-Phosphoglycolate; 4-Hydroxy-2-oxoglutarate; 2-Hydroxy-3-oxopropanoate; D-Ribulose 1,5-bisphosphate; (R)-Methylmalonyl-CoA; Ethylene glycol; Mesaconate; 3-Ethylmalate; 3-Oxalomalate; 3-Propylmalate; Formyl phosphate; 2-Hydroxy-3-oxoadipate; 2-Hydroxy-3-oxosuccinate; trans-2,3-Epoxysuccinate; (R)-3-Hydroxybutanoyl-CoA; L-threo-3-Methylaspartate; L-Malyl-CoA; L-erythro-3-Methylmalyl-CoA; 2-Methylfumaryl-CoA; N-Formylderivatives; (2S)-Ethylmalonyl-CoA; (2S)-Methylsuccinyl-CoA; (2R)-Ethylmalonyl-CoA; D-Ribulose 1-phosphate

Modules complete in this genome
- Glyoxylate cycle (M00012)
- Glycine cleavage system (M00621)

Related pathways
- Glycolysis / Gluconeogenesis; Citrate cycle (TCA cycle); Pentose phosphate pathway; Ascorbate and aldarate metabolism; Fatty acid degradation; Purine metabolism; Alanine, aspartate and glutamate metabolism; Glycine, serine and threonine metabolism; Pyruvate metabolism; Carbon fixation by Calvin cycle; Vitamin B6 metabolism; Nitrogen metabolism
